superpathway of cytosolic glycolysis (plants), pyruvate dehydrogenase and TCA cycle

Organism: Oryza barthii
Source: ObarthiiCyc enzyme list, placed on PMN pathways by enzyme name (computationally predicted pathway/genome database)

Reaction steps:
[glycolysis IV (plant cytosol)]
1. ATP + β-D-fructofuranose 6-phosphate => H+ + ADP + β-D-fructofuranose 1,6-bisphosphate (EC 2.7.1.11; 6PFRUCTPHOS-RXN)
   enzyme: 6-phosphofructokinase, encoded by OBART06G03440, OBART06G07250, OBART08G15980, OBART05G06160, OBART09G10280, OBART09G14050, OBART01G05860, OBART01G18380, OBART10G09410, OBART04G15580, OBART05G23320
2. β-D-fructofuranose 6-phosphate + diphosphate => H+ + phosphate + β-D-fructofuranose 1,6-bisphosphate (EC 2.7.1.90; 2.7.1.90-RXN)
   enzyme: diphosphate:fructose-6-phosphate 1-phosphotransferase, encoded by OBART02G30060, OBART08G11750, OBART06G09330, OBART06G12990, OBART09G04470
3. β-D-fructofuranose 1,6-bisphosphate <=> glycerone phosphate + D-glyceraldehyde 3-phosphate (EC 4.1.2.13; F16ALDOLASE-RXN)
   enzyme: fructose-bisphosphate aldolase, encoded by OBART08G01390, OBART06G20650, OBART12G04240, OBART09G00650, OBART01G01180, OBART10G03380, OBART05G15800, OBART01G41010, OBART11G04480
   follows step 1
4. glycerone phosphate <=> D-glyceraldehyde 3-phosphate (EC 5.3.1.1; TRIOSEPISOMERIZATION-RXN)
   enzyme: triose-phosphate isomerase, encoded by OBART01G03110, OBART09G17680, OBART01G36780
5. D-glyceraldehyde 3-phosphate + phosphate + NAD+ <=> H+ + 3-phospho-D-glyceroyl phosphate + NADH (EC 1.2.1.12; GAPOXNPHOSPHN-RXN)
   enzyme: glyceraldehyde-3-phosphate dehydrogenase, encoded by OBART08G01630, OBART03G02340, OBART06G24030, OBART04G14870, OBART04G16690, OBART02G05420, OBART02G23040
   follows step 3
6. 3-phospho-D-glyceroyl phosphate + ADP <=> 3-phospho-D-glycerate + ATP (EC 2.7.2.3; PHOSGLYPHOS-RXN)
   enzyme: phosphoglycerate kinase, encoded by OBART06G24150, OBART06G24180, OBART01G34030, OBART10G11460, OBART05G21520, OBART02G05280
7. D-glyceraldehyde 3-phosphate + NADP+ + H2O => 2 H+ + 3-phospho-D-glycerate + NADPH (EC 1.2.1.9; 1.2.1.9-RXN)
   enzyme: NADP-dependent glyceraldehyde-3-phosphate dehydrogenase, encoded by OBART08G16120
   follows step 4
8. 3-phospho-D-glycerate <=> 2-phospho-D-glycerate (EC 5.4.2.12; 3PGAREARR-RXN)
   enzyme: 2,3-bisphosphoglycerate-independent phosphoglycerate mutase, encoded by OBART02G34890, OBART03G16110, OBART12G14620, OBART01G35110, OBART01G35120, OBART05G20580
   follows step 6
9. 2-phospho-D-glycerate <=> phosphoenolpyruvate + H2O (EC 4.2.1.11; 2PGADEHYDRAT-RXN)
   enzyme: enolase, encoded by OBART06G02280, OBART03G10620, OBART03G11740, OBART08G16810, OBART09G08120, OBART10G03570
10. H+ + phosphoenolpyruvate + ADP => pyruvate + ATP (EC 2.7.1.40; PEPDEPHOS-RXN)
   enzyme: pyruvate kinase, encoded by OBART03G15760, OBART04G29690, OBART12G02800, OBART03G29080, OBART08G21910, OBART07G05180, OBART01G11110, OBART01G25370, OBART10G19210, OBART11G03140, OBART11G06750
[pyruvate decarboxylation to acetyl CoA]
11. coenzyme A + a [pyruvate dehydrogenase E2 protein] N6-S-acetyldihydrolipoyl-L-lysine => acetyl-CoA + a [pyruvate dehydrogenase E2 protein] N6-dihydrolipoyl-L-lysine (EC 2.3.1.12; RXN0-1133)
   enzyme: lipoate acetyltransferase, encoded by OBART06G00310, OBART08G15560, OBART12G04860, OBART09G09940, OBART07G11320, OBART01G13770, OBART02G00440, OBART06G16100
   follows step 13
12. a [pyruvate dehydrogenase E2 protein] N6-dihydrolipoyl-L-lysine + NAD+ => a [pyruvate dehydrogenase E2 protein] N6-lipoyl-L-lysine + NADH + H+ (EC 1.8.1.4; RXN0-1132)
   enzyme: dihydrolipoamide dehydrogenase, encoded by OBART05G04000, OBART05G04180, OBART01G13840, OBART01G14130
13. pyruvate + a [pyruvate dehydrogenase E2 protein] N6-lipoyl-L-lysine + H+ => a [pyruvate dehydrogenase E2 protein] N6-S-acetyldihydrolipoyl-L-lysine + CO2 (EC 1.2.4.1; RXN0-1134)
   enzyme: pyruvate:[dihydrolipoyllysine-residue acetyltransferase]-lipoyllysine 2-oxidoreductase, encoded by OBART02G31920, OBART03G27420, OBART06G09310, OBART08G21810, OBART12G18940, OBART04G01060, OBART09G15900
[TCA cycle II (plants and fungi)]
14. fumarate + H2O <=> (S)-malate (EC 4.2.1.2; FUMHYDR-RXN)
   enzyme: fumarase C, encoded by OBART03G16620
   follows step 22
15. (S)-malate + NAD+ <=> oxaloacetate + NADH + H+ (EC 1.1.1.37; MALATE-DEH-RXN)
   enzyme: malate dehydrogenase, encoded by OBART11G16060, OBART08G15750, OBART03G35830, OBART08G23750, OBART05G05690, OBART12G19710, OBART01G05740, OBART07G15080, OBART01G24680, OBART01G29340, OBART01G30480, OBART01G35960, OBART10G13270, OBART07G23110, OBART05G26630, OBART04G20920, OBART02G27020
16. acetyl-CoA + H2O + oxaloacetate => citrate + coenzyme A + H+ (EC 2.3.3.3, 2.3.3.16, 2.3.3.1; CITSYN-RXN)
   enzyme: citrate synthase, encoded by OBART11G16070, OBART02G07160, OBART02G09770
17. citrate <=> cis-aconitate + H2O (EC 4.2.1.3; ACONITATEDEHYDR-RXN)
   enzyme: aconitase, encoded by OBART03G02920, OBART08G05290, OBART09G12260, OBART10G01360
18. cis-aconitate + H2O <=> D-threo-isocitrate (EC 4.2.1.3; ACONITATEHYDR-RXN)
   enzyme: aconitase, encoded by OBART03G02920, OBART08G05290, OBART09G12260, OBART10G01360
19. NAD+ + D-threo-isocitrate => 2-oxoglutarate + NADH + CO2 (EC 1.1.1.286, 1.1.1.41; ISOCITRATE-DEHYDROGENASE-NAD+-RXN)
   enzyme: isocitrate dehydrogenase, encoded by OBART01G09330, OBART01G11060, OBART01G25010, OBART04G16160, OBART04G18220, OBART05G26520, OBART02G22710
20. 2-oxoglutarate + coenzyme A + NAD+ => succinyl-CoA + CO2 + NADH (EC 1.2.1.105; 2OXOGLUTARATEDEH-RXN)
   no enzyme is linked to this step in the database
21. succinyl-CoA + ADP + phosphate <=> succinate + coenzyme A + ATP (EC 6.2.1.5; SUCCCOASYN-RXN)
   enzyme: succinyl-CoA synthetase, encoded by OBART07G19780, OBART02G24480
22. an electron-transfer quinone + succinate [in] <=> an electron-transfer quinol + fumarate [in] (EC 1.3.5.1; RXN-14971; location: inner membrane (sensu Gram-negative Bacteria))
   enzyme: succinate dehydrogenase, encoded by OBART08G01360, OBART07G02260, OBART09G07930

Genes (112): PFK, OBART06G07250, OBART09G10280, OBART09G14050, OBART10G09410, PFP-ALPHA, OBART06G09330, OBART08G01390, OBART06G20650, OBART12G04240, OBART09G00650, OBART01G01180, OBART10G03380, OBART05G15800, OBART01G41010, OBART11G04480, OBART01G03110, OBART09G17680, OBART01G36780, OBART08G01630, OBART03G02340, OBART06G24030, OBART04G14870, OBART04G16690, OBART02G05420, OBART02G23040, OBART06G24150, OBART06G24180, OBART01G34030, OBART10G11460, OBART05G21520, OBART02G05280, OBART08G16120, OBART02G34890, OBART03G16110, OBART12G14620, OBART01G35110, OBART01G35120, OBART05G20580, OBART06G02280, OBART03G10620, OBART03G11740, OBART08G16810, OBART09G08120, OBART10G03570, OBART03G15760, OBART04G29690, OBART12G02800, OBART03G29080, OBART08G21910, OBART07G05180, OBART01G11110, OBART01G25370, OBART10G19210, OBART11G03140, OBART11G06750, OBART06G00310, OBART08G15560, OBART12G04860, OBART09G09940, OBART07G11320, OBART01G13770, OBART02G00440, OBART06G16100, OBART05G04000, OBART05G04180, OBART01G13840, OBART01G14130, OBART02G31920, OBART03G27420, OBART06G09310, OBART08G21810, OBART12G18940, OBART04G01060, OBART09G15900, OBART03G16620, OBART11G16060, OBART08G15750, OBART03G35830, OBART08G23750, OBART05G05690, OBART12G19710, OBART01G05740, OBART07G15080, OBART01G24680, OBART01G29340, OBART01G30480, OBART01G35960, OBART10G13270, OBART07G23110, OBART05G26630, OBART04G20920, OBART02G27020, OBART11G16070, OBART02G07160, OBART02G09770, OBART03G02920, OBART08G05290, OBART09G12260, OBART10G01360, OBART01G09330, OBART01G11060, OBART01G25010, OBART04G16160, OBART04G18220, OBART05G26520, OBART02G22710, OBART07G19780, OBART02G24480, OBART08G01360, OBART07G02260, OBART09G07930

Identifier: PWY-5464
Pathway class: Generation of Precursor Metabolites and Energy
Sub-pathways: TCA cycle II (plants and fungi); glycolysis IV (plant cytosol); pyruvate decarboxylation to acetyl CoA
Linked pathways: β-D-fructofuranose 6-phosphate -> sucrose degradation III (sucrose invertase)
Expected taxonomic range: Viridiplantae
Evidence in the reference record: author statement, experimental
References: PMID 16798850

Summary (from the reference record of this pathway):
The glycolysis pathway represented here is also known as the 'Embden-Meyerhof-Parnas pathway'. First identified in yeast cells and mammalian tissue, it is now also seen as the 'central' metabolic pathway in plants, and can be found, if at least in part, in all organisms. Glycolysis has evolved as a catabolic anaerobic pathway that fulfills two essential functions: i) it oxidizes hexoses to generate ATP, reductants and pyruvate, and ii) it is an amphibolic pathway (pathway that involves both catabolism and anabolism) because it can reversibly produce hexoses from various low-molecular weight molecules. The ultimate purpose of the pathway is to convert carbon in its reduced form in storage carbohydrates (e.g. glycogen, starch and simpler carbohydrates such as sucrose, D-glucose and D-galactose). In plants, glycolysis is the predominant pathway fueling respiration (see TCA cycle) because, unlike animal mitochondria, plant mitochondria rarely respire fatty acids. In plants, this pathway occurs in two different subcellular locations: the cytosol and plastids, which are the sites of sucrose degradation III and starch degradation II, respectively. Whereas the plastidic glycolysis pathway (see glycolysis I) is identical to the conventional microbial glycolysis, the cytosolic pathway (i.e. this pathway) is slightly modified. These pathways can interact with one another though the action of highly selective transporters present in the inner plastid envelope. In chloroplasts in the dark, as well as in plastids of non-photosynthetic tissues, the primary function of glycolysis I is the degradation of starch to generate carbon skeletons, reductants and ATP for anabolic pathways such as that of fatty acid biosynthesis initiation I via acetyl-CoA biosynthesis (from pyruvate). In the cytosol, the same products are generated from the degradation of sucrose. The pathway starts with β-D-glucose-6-phosphate, which is made available from a variety of sources (in the plant plastids, it results from starch degradation II). The first committed step of glycolysis is the reversible conversion of β-D-glucose-6-phosphate into D-fructose-6-phosphate by an hexose phosphate isomerase, which changes the pyranose configuration of glucose into the furanose configuration of fructose. The second step is catalyzed by a phosphofructokinase in the presence of ATP; this step is irreversible (in the cytosol of plants, see sucrose degradation III, an alternative enzyme uses diphosphate instead of ATP). The third step is catalyzed by an aldolase which cleaves fructose-1,6-bisphosphate into interconvertable (they are keto-enol tautomers) two three-carbon fragments: D-glyceraldehyde-3-phosphate and dihydroxyacetone phosphate. The interconversion of these tautomers is facilitated by a triose phosphate isomerase. The following reaction, which adds one phosphate residue to D-glyceraldehyde-3-phosphate to form 1,3-bisphospho-D-glycerate, is freely reversible and requires NAD+ and phosphate. The next step releases one molecule of ATP during the conversion of 1,3-bisphospho-D-glycerate into 3-phospho-D-glycerate by a Mg2+-dependent glyceraldehyde-3-phosphate kinase. The next step requires little energy change and leads to the reversible transfer of a phosphate group from the 3- to the 2-hydroxyl group of glycerate, leading to the formation of 2-phospho-D-glycerate. The removal of a molecule of water by an enolase in the presence of Mg2+ converts 2-phospho-D-glycerate into phosphoenolpyruvate. The final step of glycolysis involves the ketolization of phosphoenolpyruvate to pyruvate by a pyruvate kinase, leading to the release of a molecule of ATP. In the cytosol, there are two alternative reactions to the plastidic pathway: EC 2.7.1.90 and EC 1.2.1.9. The former represents an alternative to EC 2.7.1.11; this reaction utilizes diphosphate rather than ATP to convert D-fructose-6-phosphate to fructose-1,6-bisphosphate. The plant cytosol lacks soluble inorganic alkaline pyrophosphatases (PPiases) and, consequently, contains higher concentrations of diphosphate (up to 0.3 mM ). It has been proposed that the utilization of pyrophosphate rather than that of ATP in glycolysis is favored under nutritional Pi deprivation or oxygen deficiency [PMID 15012287]. The latter reaction, EC 1.2.1.9, provides a bypass between D-glyceraldehyde-3-phosphate and 3-phospho-D-glycerate, which allows for their conversion without phosphorylation by a non-phosphorylating glyceraldehyde 3-P dehydrogenase [PMID 15012287, 16927206]. This reaction produces NADPH but not ATP. The overall process, which requires the initial investment of one molecule of ATP to produce fructose-1,6-bisphosphate, yields four molecules of ATP and two molecules of NADH for every molecule of hexose fed to the system. The fate of the final product of glycolysis, pyruvate, depends on the state of the oxygen supply and can be consumed, for example, by the TCA cycle via the formation acetyl-CoA in aerobic conditions, or degraded to ethanol or lactate under anaerobic conditions (see sucrose degradation to ethanol and lactate (anaerobic)).
